One subsystem of Minicystis-rosea (paromita98/RECONSTRUCTION-OF-GENOME-SCALE-METABOLIC-MODEL), a genome-scale metabolic model of Minicystis rosea: 7 reactions and 12 genes.

- 2 Acetyl-CoA <-> CoA + Acetoacetyl-CoA in the cytosol. Acetyl-CoA:acetyl-CoA C-acetyltransferase (EC 2.3.1.16, 2.3.1.9), encoded by NZ_CP016211_1_11582027_11580825 or NZ_CP016211_1_11746248_11747453 or NZ_CP016211_1_11976313_11975165 or NZ_CP016211_1_12117659_12118888 or NZ_CP016211_1_13986125_13987357 or NZ_CP016211_1_3589610_3588408 or NZ_CP016211_1_3790429_3789248.
- H2O + Acetyl-CoA + Acetoacetyl-CoA -> H+ + CoA + HMG-CoA in the cytosol. acetyl-CoA:acetoacetyl-CoA C-acetyltransferase (thioester-hydrolysing, carboxymethyl-forming) (EC 2.3.3.10, 4.1.3.5), encoded by NZ_CP016211_1_9430695_9431765.
- 2 H+ + 2 NADPH + HMG-CoA -> 2 NADP + CoA + Mevalonic acid in the cytosol. (R)-Mevalonate:NADP+ oxidoreductase (CoA acylating) (EC 1.1.1.34), encoded by NZ_CP016211_1_5555133_5556290.
- Acetyl-CoA + Butyryl-CoA <-> CoA + 3-Oxohexanoyl-CoA in the cytosol. butanoyl-CoA:acetyl-CoA C-butanoyltransferase (EC 2.3.1.16, 2.3.1.9), encoded by NZ_CP016211_1_11582027_11580759 or NZ_CP016211_1_11746263_11747450.
- Isopentenyl phosphate <-> DMAP in the cytosol. Isopentenyl phosphate isomerase (EC 5.3.3.2), encoded by NZ_CP016211_1_14547627_14548490.
- H+ + ATP + Isopentenyl phosphate <-> ADP + Isopentenyldiphosphate in the cytosol. isopentenyl phosphate kinase (EC 2.7.4.26), no gene assigned.
- Isopentenyldiphosphate <-> DMAPP in the cytosol. Isopentenyl-diphosphate delta3-delta2-isomerase (EC 5.3.3.2), encoded by NZ_CP016211_1_14547627_14548490.

Subsystem: mevalonate pathway III (archaea)